Clusters of the STRING functional association network
Organism: Sorghum bicolor
Each line gives the genes, then the name.

A0A1B6PNH1, A0A1B6QFT2, A0A1B6QMY0, A0A1W0W2G2, A0A1W0W4E4, A0A1Z5R404, C5WXL1_SORBI, C5X7P2_SORBI, C5YGM9_SORBI, C5YL85_SORBI -> Mixed, incl. PTBPH1/PTBPH2, RNA recognition motif 1, and SPRY domain
A0A1B6PBV9, A0A1Z5R590, A0A1Z5R6S0, A0A1Z5RHK0, A0A1Z5RKH7, C5Z137_SORBI -> Mixed, incl. Defense response to nematode, and Receptor-like protein 23-like
A0A194YIJ3, A0A1B6P6K1, A0A1B6P8T8, A0A1B6P983, A0A1B6PAW7, A0A1B6PBJ6, A0A1B6PBX7, A0A1B6PF95, A0A1B6PFB2, A0A1B6PFJ0, A0A1B6PR79, A0A1B6PTP7, A0A1B6Q7H6, A0A1B6QCW6, A0A1B6QIR7, A0A1B6QQ40, A0A1W0VTF3, A0A1W0VTK5, A0A1W0W2E3, A0A1Z5R4Z8, A0A1Z5R669, A0A1Z5R9U3, A0A1Z5RDG7, A0A1Z5RJK6, A0A1Z5RM45, A0A1Z5RMV6, A0A1Z5RQ85, A0A1Z5S5F0, A0A1Z5S5T9, A0A1Z5S741, C5WRD0_SORBI, C5WVM2_SORBI, C5WY01_SORBI, C5X3Y0_SORBI, C5XBE6_SORBI, C5XL54_SORBI, C5XPK9_SORBI, C5XPW9_SORBI, C5XQP1_SORBI, C5XXN5_SORBI, C5Y716_SORBI, C5YA34_SORBI, C5YLL9_SORBI, C5YUB5_SORBI, C5YWZ1_SORBI, C5YXZ2_SORBI, C5YXZ3_SORBI, C5YXZ4_SORBI, C5YYI4_SORBI, C5YZY1_SORBI, C5Z8J4_SORBI -> Mixed, incl. Leucine Rich Repeat, and Leucine rich repeat
A0A1B6QFT2, A0A1Z5R404, C5WXL1_SORBI, C5X7P2_SORBI, C5YGM9_SORBI -> Mixed, incl. Cold shock domain, and Ubiquitin-ubiquitin ligase activity
A0A194YIJ3, A0A1B6P6K1, A0A1B6P8T8, A0A1B6P983, A0A1B6PBJ6, A0A1B6PBX7, A0A1B6PF95, A0A1B6PFB2, A0A1B6PFJ0, A0A1B6PTP7, A0A1B6Q7H6, A0A1B6QCW6, A0A1B6QIR7, A0A1B6QQ40, A0A1W0VTF3, A0A1W0VTK5, A0A1W0W2E3, A0A1Z5R669, A0A1Z5R9U3, A0A1Z5RDG7, A0A1Z5RM45, A0A1Z5RMV6, A0A1Z5RQ85, A0A1Z5S5F0, A0A1Z5S5T9, A0A1Z5S741, C5WRD0_SORBI, C5WVM2_SORBI, C5X3Y0_SORBI, C5XBE6_SORBI, C5XXN5_SORBI, C5Y716_SORBI, C5YA34_SORBI, C5YLL9_SORBI, C5YUB5_SORBI, C5YWZ1_SORBI, C5YXZ3_SORBI, C5YXZ4_SORBI, C5YYI4_SORBI, C5YZY1_SORBI, C5Z8J4_SORBI -> Leucine Rich Repeat, and Leucine-rich repeat
A0A194YIJ3, A0A1B6P6K1, A0A1B6P8T8, A0A1B6PBJ6, A0A1B6PF95, A0A1B6PFB2, A0A1B6PFJ0, A0A1B6PTP7, A0A1B6Q7H6, A0A1B6QCW6, A0A1B6QIR7, A0A1B6QQ40, A0A1W0VTF3, A0A1W0VTK5, A0A1W0W2E3, A0A1Z5R669, A0A1Z5R9U3, A0A1Z5RDG7, A0A1Z5RM45, A0A1Z5RMV6, A0A1Z5RQ85, A0A1Z5S5F0, A0A1Z5S5T9, A0A1Z5S741, C5WVM2_SORBI, C5XBE6_SORBI, C5XXN5_SORBI, C5YA34_SORBI, C5YUB5_SORBI, C5YWZ1_SORBI, C5YXZ3_SORBI, C5YXZ4_SORBI, C5YZY1_SORBI, C5Z8J4_SORBI -> Mixed, incl. Leucine Rich Repeat, and Malectin-like domain
A0A194YIJ3, A0A1B6P6K1, A0A1B6P8T8, A0A1B6PBJ6, A0A1B6PF95, A0A1B6PFB2, A0A1B6PFJ0, A0A1B6Q7H6, A0A1B6QIR7, A0A1W0VTF3, A0A1W0VTK5, A0A1W0W2E3, A0A1Z5RDG7, A0A1Z5RM45, A0A1Z5RMV6, A0A1Z5RQ85, A0A1Z5S5F0, A0A1Z5S5T9, A0A1Z5S741, C5WVM2_SORBI, C5XBE6_SORBI, C5XXN5_SORBI, C5YA34_SORBI, C5YUB5_SORBI, C5YWZ1_SORBI, C5YXZ3_SORBI, C5YZY1_SORBI, C5Z8J4_SORBI -> Mixed, incl. Leucine Rich Repeat, and Leucine rich repeat
A0A194YIJ3, A0A1B6P6K1, A0A1B6P8T8, A0A1B6PFB2, A0A1B6PFJ0, A0A1B6QIR7, A0A1W0VTF3, A0A1W0VTK5, A0A1Z5RDG7, A0A1Z5RM45, A0A1Z5RMV6, A0A1Z5RQ85, A0A1Z5S5F0, A0A1Z5S5T9, A0A1Z5S741, C5YA34_SORBI, C5YUB5_SORBI, C5YWZ1_SORBI, C5YXZ3_SORBI, C5YZY1_SORBI, C5Z8J4_SORBI -> Mixed, incl. Leucine Rich Repeat, and Specification of plant organ number
A0A194YIJ3, A0A1B6P6K1, A0A1B6PFB2, A0A1B6PFJ0, A0A1B6QIR7, A0A1W0VTF3, A0A1Z5RDG7, A0A1Z5RM45, A0A1Z5RMV6, A0A1Z5S5F0, A0A1Z5S5T9, A0A1Z5S741, C5YA34_SORBI, C5YWZ1_SORBI, C5YZY1_SORBI -> Mostly uncharacterized, incl. Receptor-like protein RLP12/44/30/35, and Specification of plant organ number
A0A194YIJ3, A0A1B6P6K1, A0A1B6PFB2, A0A1B6PFJ0, A0A1B6QIR7, A0A1Z5RDG7, A0A1Z5S5T9, A0A1Z5S741, C5YA34_SORBI, C5YZY1_SORBI -> Mixed, incl. Receptor-like protein RLP12/44/30/35, and Specification of plant organ number
A0A1B6PFB2, A0A1B6PFJ0, A0A1Z5RDG7, A0A1Z5S5T9, A0A1Z5S741 -> Mixed, incl. Receptor-like protein RLP12/44/30/35, and Specification of plant organ number
A0A1B6PTP7, A0A1B6QCW6, A0A1B6QQ40, A0A1Z5R669, A0A1Z5R9U3, C5YXZ4_SORBI -> Mixed, incl. Structural constituent of cell wall, and Malectin-like domain
A0A1B6P983, A0A1B6PBX7, C5WRD0_SORBI, C5X3Y0_SORBI, C5Y716_SORBI, C5YLL9_SORBI, C5YYI4_SORBI -> Leucine Rich Repeat, and Leucine-rich repeats, typical (most populated) subfamily
A0A1B6PR79, C5WY01_SORBI, C5XL54_SORBI, C5XPK9_SORBI, C5XQP1_SORBI, C5YXZ2_SORBI -> Mixed, incl. Procambium histogenesis, and Malectin domain
A0A1B6PDT8, A0A1B6Q2Q1, A0A1W0VYC4, A0A1Z5R8P7, A0A1Z5S7F2, C5WTX3_SORBI -> Mixed, incl. Defense response to Gram-negative bacterium, and Disease resistance protein, RPW8-like
A0A194YNL2, A0A1W0VXH8, A0A1Z5R1E4, C5XL88_SORBI, C5Z998_SORBI -> Structural constituent of cell wall, and Rapid ALkalinization Factor
SORBI_K030800, A0A194YKW5, A0A194YMY0, A0A194YNY1, A0A1B6P9I0, A0A1B6PGF3, A0A1B6PN72, A0A1B6PNM5, A0A1B6QNE9, A0A1B6QPI7, A0A1W0VRR6, A0A1W0VU59, A0A1W0VVY8, A0A1W0VW40, A0A1Z5R643, A0A1Z5RBZ8, A0A1Z5REL1, A0A1Z5RI31, A0A1Z5RKX1, A0A1Z5S7I5, C5WN09_SORBI, C5WNF9_SORBI, C5WVR0_SORBI, C5WXK6_SORBI, C5X083_SORBI, C5X0T5_SORBI, C5X1X7_SORBI, C5X2E6_SORBI, C5X5M9_SORBI, C5X6R7_SORBI, C5X9H3_SORBI, C5XN88_SORBI, C5XN93_SORBI, C5XNA5_SORBI, C5XNE5_SORBI, C5XNT1_SORBI, C5XQD5_SORBI, C5XVA7_SORBI, C5XVD0_SORBI, C5XW81_SORBI, C5XYI3_SORBI, C5XYY2_SORBI, C5XZ44_SORBI, C5XZE6_SORBI, C5Y271_SORBI, C5Y889_SORBI, C5YD71_SORBI, C5YSZ0_SORBI, C5YU01_SORBI, C5YWM8_SORBI, C5YX32_SORBI, C5YZS9_SORBI, C5YZU5_SORBI, C5Z1D4_SORBI, C5Z6L7_SORBI, C5Z8Q2_SORBI -> Leucine rich repeat N-terminal domain
SORBI_K030800, A0A194YKW5, A0A194YNY1, A0A1B6P9I0, A0A1B6PGF3, A0A1B6PNM5, A0A1B6QNE9, A0A1B6QPI7, A0A1W0VRR6, A0A1W0VU59, A0A1W0VVY8, A0A1W0VW40, A0A1Z5R643, A0A1Z5RBZ8, A0A1Z5RI31, A0A1Z5RKX1, A0A1Z5S7I5, C5WN09_SORBI, C5WVR0_SORBI, C5WXK6_SORBI, C5X083_SORBI, C5X0T5_SORBI, C5X1X7_SORBI, C5X2E6_SORBI, C5X5M9_SORBI, C5X6R7_SORBI, C5XN88_SORBI, C5XN93_SORBI, C5XNA5_SORBI, C5XQD5_SORBI, C5XVA7_SORBI, C5XVD0_SORBI, C5XW81_SORBI, C5XYI3_SORBI, C5XZ44_SORBI, C5XZE6_SORBI, C5Y271_SORBI, C5YWM8_SORBI, C5YZS9_SORBI, C5YZU5_SORBI, C5Z1D4_SORBI, C5Z6L7_SORBI, C5Z8Q2_SORBI -> Pollen receptor-like kinase 1-6/SFR4-like, and Leucine rich repeat N-terminal domain
SORBI_K030800, A0A194YKW5, A0A194YNY1, A0A1B6PGF3, A0A1B6PNM5, A0A1B6QNE9, A0A1B6QPI7, A0A1W0VRR6, A0A1W0VVY8, A0A1Z5RI31, A0A1Z5S7I5, C5WN09_SORBI, C5WVR0_SORBI, C5X083_SORBI, C5X0T5_SORBI, C5X1X7_SORBI, C5X2E6_SORBI, C5X5M9_SORBI, C5XN88_SORBI, C5XN93_SORBI, C5XVA7_SORBI, C5XW81_SORBI, C5XZ44_SORBI, C5XZE6_SORBI, C5YWM8_SORBI, C5YZS9_SORBI, C5YZU5_SORBI, C5Z6L7_SORBI, C5Z8Q2_SORBI -> Mixed, incl. Pollen receptor-like kinase 1-6/SFR4-like, and pH reduction
A0A1B6PNM5, A0A1B6QNE9, A0A1B6QPI7, A0A1W0VVY8, C5WN09_SORBI, C5WVR0_SORBI, C5X1X7_SORBI, C5XN88_SORBI, C5XN93_SORBI, C5XW81_SORBI, C5XZ44_SORBI, C5XZE6_SORBI, C5YWM8_SORBI, C5YZS9_SORBI, C5Z8Q2_SORBI -> Mixed, incl. Pollen receptor-like kinase 1-6/SFR4-like, and pH reduction
A0A1B6PNM5, A0A1B6QNE9, A0A1B6QPI7, A0A1W0VVY8, C5WVR0_SORBI -> Regulation of meristem structural organization, and Pollen receptor-like kinase 1-6/SFR4-like
C5X1X7_SORBI, C5XN88_SORBI, C5XW81_SORBI, C5XZ44_SORBI, C5Z8Q2_SORBI -> Mixed, incl. pH reduction, and Pollen receptor-like kinase 1-6/SFR4-like
SORBI_K030800, A0A194YKW5, A0A194YNY1, A0A1B6PGF3, A0A1W0VRR6, A0A1Z5RI31, A0A1Z5S7I5, C5X083_SORBI, C5X0T5_SORBI, C5X2E6_SORBI, C5X5M9_SORBI, C5XVA7_SORBI, C5YZU5_SORBI, C5Z6L7_SORBI -> Mixed, incl. Transmembrane receptor protein tyrosine kinase activity, and pH reduction
SORBI_K030800, A0A1Z5RI31, C5X2E6_SORBI, C5X5M9_SORBI, C5YZU5_SORBI -> Transmembrane receptor protein tyrosine kinase activity, and Leucine rich repeat N-terminal domain
A0A194YKW5, A0A194YNY1, A0A1Z5S7I5, C5XVA7_SORBI, C5Z6L7_SORBI -> Mixed, incl. pH reduction, and Pollen receptor-like kinase 1-6/SFR4-like
A0A1B6P9I0, A0A1W0VU59, A0A1W0VW40, A0A1Z5R643, A0A1Z5RBZ8, A0A1Z5RKX1, C5WXK6_SORBI, C5X6R7_SORBI, C5XNA5_SORBI, C5XQD5_SORBI, C5XVD0_SORBI, C5XYI3_SORBI, C5Y271_SORBI, C5Z1D4_SORBI -> Mixed, incl. Pollen receptor-like kinase 1-6/SFR4-like, and pH reduction
A0A1W0VU59, A0A1Z5RBZ8, C5XNA5_SORBI, C5XQD5_SORBI, C5Z1D4_SORBI -> Pollen receptor-like kinase 1-6/SFR4-like, and Leucine-rich repeat, typical subtype
A0A1Z5R643, A0A1Z5RKX1, C5WXK6_SORBI, C5X6R7_SORBI, C5XVD0_SORBI -> pH reduction, and Pollen receptor-like kinase 1-6/SFR4-like
A0A1Z5REL1, C5WNF9_SORBI, C5X9H3_SORBI, C5XNE5_SORBI, C5XNT1_SORBI, C5XYY2_SORBI, C5Y889_SORBI, C5YD71_SORBI, C5YSZ0_SORBI, C5YU01_SORBI, C5YX32_SORBI -> Mixed, incl. Peptide hormone binding, and Tissue homeostasis
A0A1Z5REL1, C5X9H3_SORBI, C5XNT1_SORBI, C5XYY2_SORBI, C5Y889_SORBI, C5YU01_SORBI -> Mixed, incl. Peptide hormone binding, and Cellular response to carbon dioxide
C5WNF9_SORBI, C5XNE5_SORBI, C5YD71_SORBI, C5YSZ0_SORBI, C5YX32_SORBI -> Mixed, incl. Peptide hormone binding, and Tissue homeostasis
A0A1B6PHU4, A0A1B6PJA2, A0A1B6PLD8, A0A1Z5RI48, C5Z8Q1_SORBI -> Mixed, incl. pH reduction, and Leucine Rich Repeat
A0A194YHR8, A0A1B6Q1J6, A0A1B6Q722, A0A1B6QEA4, C5Z3T1_SORBI -> Zinc finger, RanBP2-type superfamily
A0A194YR57, A0A1B6PQ74, A0A1B6QFP2, A0A1B6QM58, A0A1W0W2P8, A0A1W0W2T5, A0A1Z5RGK6, A0A1Z5RKV1, A0A1Z5RLK4, C5WSN2_SORBI, C5X001_SORBI, C5XVP5_SORBI, C5Y9S6_SORBI, C5YA53_SORBI, C5YGS4_SORBI, C5YJB8_SORBI, C5Z131_SORBI, C5Z567_SORBI -> Mixed, incl. Detection of hormone stimulus, and cGMP metabolic process
A0A194YR57, A0A1B6QM58, A0A1W0W2T5, A0A1Z5RKV1, A0A1Z5RLK4, C5XVP5_SORBI, C5Y9S6_SORBI, C5YA53_SORBI, C5YGS4_SORBI, C5Z131_SORBI -> Detection of hormone stimulus, and cGMP metabolic process
A0A1Z5RKV1, C5XVP5_SORBI, C5Y9S6_SORBI, C5YA53_SORBI, C5YGS4_SORBI -> Mixed, incl. Somatic embryogenesis, and cGMP metabolic process
A0A1B6PQ74, A0A1B6QFP2, A0A1W0W2P8, C5YJB8_SORBI, C5Z567_SORBI -> Mixed, incl. Microtubule bundle formation, and Regulation of root meristem growth
A0A194YNA1, A0A1B6Q5Z7, A0A1Z5R1U3, A0A1Z5R615, C5WN28_SORBI, C5XC53_SORBI -> Leucine Rich repeat, and Leucine rich repeat N-terminal domain
A0A194YMT6, A0A1B6Q1R2, A0A1W0W4L3, A0A1Z5RAX7, C5Y2P1_SORBI -> pH reduction, and Leucine-rich repeat, typical subtype
A0A194YJN6, A0A1B6P6U6, A0A1B6Q6R1, C5Y7Q9_SORBI, C5YT18_SORBI -> Receptor serine/threonine kinase binding, and Leucine rich repeat
